Organism: Mycolicibacterium helvum. Proteins placed by automatic annotation (unreviewed entries).

Sub-pathway: L-serine from 3-phospho-D-glycerate
Step 1 of 3: phosphoglycerate dehydrogenase (EC 1.1.1.95); 2-oxoglutarate reductase (EC 1.1.1.399). Genes: serA_2 (MHEL_42460, A0A7I7TB40)
  (2R)-3-phosphoglycerate + NAD(+) = 3-phosphooxypyruvate + NADH + H(+) [RHEA:12641]
  (R)-2-hydroxyglutarate + NAD(+) = 2-oxoglutarate + NADH + H(+) [RHEA:49612]
Step 2 of 3: phosphoserine transaminase (EC 2.6.1.52). Genes: serC (MHEL_30630, A0A7I7T740)
  O-phospho-L-serine + 2-oxoglutarate = 3-phosphooxypyruvate + L-glutamate [RHEA:14329]
  4-(phosphooxy)-L-threonine + 2-oxoglutarate = (R)-3-hydroxy-2-oxo-4-phosphooxybutanoate + L-glutamate [RHEA:16573]
Step 3 of 3: phosphoserine phosphatase (EC 3.1.3.3). Genes: serB (MHEL_41810, A0A7I7TA33)
  O-phospho-L-serine + H2O = L-serine + phosphate [RHEA:21208]
  O-phospho-D-serine + H2O = D-serine + phosphate [RHEA:24873]

Pathway: L-serine biosynthesis (amino-acid biosynthesis) in Mycolicibacterium helvum.
